MapMan bin: Amino acid metabolism > biosynthesis > aspartate family > aspartate-derived amino acids > threonine > threonine synthase
Species: Populus trichocarpa
Database: MapMan bin assignment (PLAZA 5.0)
Identifier: 4.1.2.2.7.1
Parent bin: Amino acid metabolism > biosynthesis > aspartate family > aspartate-derived amino acids > threonine

Genes assigned to this bin (2):
- LOC18094846 (threonine synthase, chloroplastic)
- LOC18096715 (threonine synthase, chloroplastic)
